MapMan bin: RNA biosynthesis > RNA polymerase II-dependent transcription > transcription elongation > ELONGATOR transcription elongation complex > component ELP1
Species: Lonicera japonica
Database: MapMan bin assignment (PLAZA 5.0)
Identifier: 15.3.5.2.1
Parent bin: RNA biosynthesis > RNA polymerase II-dependent transcription > transcription elongation > ELONGATOR transcription elongation complex

Genes assigned to this bin (1):
- Lj8C87G2
